# External stimuli response > light > UV-A/blue light > zeitlupe-mediated photoperception > regulator protein (GIGANTEA)

Organism: Quercus lobata
Source: MapMan bin assignment (PLAZA 5.0)

Genes assigned to this bin (2):
- LOC115975511 (protein GIGANTEA-like)
- LOC115975519 (protein GIGANTEA-like)

Identifier: 26.1.2.3.2
Parent bin: External stimuli response > light > UV-A/blue light > zeitlupe-mediated photoperception
